Disorders of galactose metabolism
Organism: Equus caballus. WikiPathways WP5173.
This pathway was inferred from Homo sapiens pathway WP5173.gpml (WP5173_r20260817092000) with a 85.0% conversion rate.
Classified as: glycogen storage disease; glycogen storage disease VI; GALE deficiency pathway; glycolysis pathway; galactose metabolic pathway; congenital disorder of glycosylation It; glycogen storage disease IV; carbohydrate metabolic pathway; glycogen storage disease XV; disease pathway; classic metabolic pathway; galactose epimerase deficiency; altered galactose metabolic pathway; galactosemia; galactokinase deficiency

Galactose is converted into glucose 1-phosphate (G1P) through a series of steps called the Leloir pathway. The first step of the pathway is the phosphorylation of galactose by galactokinase (encoded GALK1) to yield galactose 1-phosphate. Conversion of galactose 1-phosphate to G1P requires the transfer of UDP from UDP-glucose catalyzed by GALT. UDP-galactose is converted to UDP-glucose by GALE. Glucose-1-phosphate is converted to glucose-6-phosphate by phosphoglucomutase (PGM) and vice versa.
There are two known disorders concerning the uptake transports of galactose (SGLT1 and GLUT2 deficiency) and three known disorders of galactose metabolism: galactokinase deficiency (GALK-D), galactose 1-phosphate uridyltransferase deficiency (galactosemia, GALT-D) and uridine diphosphate galactose 4-epimerase deficiency (GALE-D).
Among these, galactosemia is the most common and most severe; for more details on the international patient organisation visit galactosemianetwork.org. This pathway was inspired by Chapter 18, figure 18.3 of the book of Blau (4th edition; ISBN: 978-3-642-40337-8).

Steps of the pathway:
- Galactose -- Galactose (catalysed by SLC5A1; linked disease: Intestinal glucose-galactose malabsorption)
- Galactose -- Galactose (catalysed by SLC2A2; linked disease: Fanconi-Bickel syndrome)
- Galactose is converted to Galactose-1-phosphate (catalysed by GALK1; linked disease: Galactokinase deficiency; Rhea 13554)
- Galactose is converted to D-galactonate (catalysed by Galactose dehydrogenase; Wikidata Q22281942)
- Galactose is converted to Galactitol (catalysed by AKR1B1; Rhea 37965)
- Galactose-1-phosphate is converted to Glucose-1-phosphate (Rhea 13990)
- Glucose-1-phosphate is converted to Glucose-6-phosphate (catalysed by PGM1; linked disease: Congenital disorder of glycosylation, type It; Rhea 23536)
- Glucose-6-phosphate is converted to Glucose-1-phosphate (catalysed by PGM1; linked disease: Congenital disorder of glycosylation, type It; Rhea 23536)
- Glycogen (n+1) leads to [Glycogen synthesis and degradation]
- Glycogen (n+1) is converted to Glycogen (catalysed by GBE1; linked disease: Glycogen storage disease IV, Polyglucosan body neuropathy; Reactome R-HSA-3322016.3)
- Glycogen is converted to Glucose-1-phosphate (catalysed by PYGL; linked disease: Glycogen storage disease VI; Rhea 41732)
- UDP-galactose is converted to UDP-glucose (catalysed by GALE; linked disease: Uridine diphosphate galactose-4-epimerase deficiency; Rhea 22170)
- UDP-glucose is converted to Glycogen (n+1) (catalysed by GYS2, GYS1, GYG1, GYG2; linked disease: Glycogen storage disease 0, liver, Polyglucosan body myopathy 2, Glycogen storage disease XV, Glycogen storage disease 0, muscle; Rhea 18550)
- UDP-glucose is converted to UDP-galactose (catalysed by GALT; linked disease: Galactosemia; Rhea 22169)
- UDP-glucose <=> Glucose-1-phosphate (Rhea 19892)

Gene products (13): GYS1, GBE1, PYGL, GYG2, GYG1, GYS2, AKR1B1, GALE, PGM1, GALT, SLC5A1, GALK1, SLC2A2

Small molecules: Glycogen (n+1) (CAS 9005-79-2), Glycogen (CHEBI:28087), Glucose-1-phosphate (CHEBI:16077), Galactitol (HMDB0000107), UDP-galactose (CHEBI:67119), UDP-glucose (CHEBI:18066), Galactose (CHEBI:28260), Galactose-1-phosphate (CHEBI:17973), Glucose-6-phosphate (HMDB0001401), D-galactonate (CHEBI:12931)

Linked pathways: Glycogen synthesis and degradation
Diagram labels: Legend; Disease; Protein; Metabolite; Pathway; Conversion; Catalysis; Connection to disease; Enterocyte; Hepatocyte
Notes on components:
- GYS1: catalyzes the rate-limiting step in glycogen synthesis in the liver and in skeletal muscle: the transfer of glucose monomers from UDP-glucose to the terminal branch of the growing glycogen chain via the formation of α(1→4) glycosidic bonds
- GYS1: GYS1: specific to skeletal muscle
- GBE1: glycogen branching enzyme that catalyzes the transfer of alpha-1,4-linked glucosyl units from the outer end of a glycogen chain to an alpha-1,6 position on the same or a neighboring glycogen chain
- GYG2: expressed mainly in liver, cardiac muscle and other types of tissue, but not in skeletal muscle.
- GYG1: Glycogenin-1 is involved in the biosynthesis of glycogen. It is capable of self-glucosylation, forming an oligosaccharide primer that serves as a substrate for glycogen synthase. It also plays a role in glycogen metabolism regulation
- GYG1: expressed mostly in muscles
- GYS2: GYS2: specific to liver
- Galactose dehydrogenase: "This enzyme is part of the De Ley-Doudoroff pathway, which is used by some bacteria during growth on D-galactose." Source: [https://enzyme.expasy.org/EC/1.1.1.48]
- Glucose-6-phosphate: search for glucose 6-phosphate
Literature for components:
- AKR1B1: PMID 26001656
- Galactose dehydrogenase: PMID 26001656
- GALE: PMID 26001656
- PGM1: PMID 24997537
- GALT: PMID 26001656
References:
- Dorit Koren et al. (2016) Hypoglycemia. Genetic Diagnosis of endocrine disorders https://doi.org/10.1016/B978-0-12-800892-8.00003-8. DOI 10.1016/B978-0-12-800892-8.00003-8
- Morava E (2014) Galactose supplementation in phosphoglucomutase-1 deficiency; review and outlook for a novel treatable CDG. Mol Genet Metab. PMID 24997537
- Blau, Nenad et al. (ed.4. 2014.) Physician's Guide to the Diagnosis, Treatment, and Follow-Up of Inherited Metabolic Diseases Springer-Verlag Berlin Heidelberg. DOI 10.1007/978-3-642-40337-8
- Coelho AI et al. (2015) Galactose metabolism and health. Curr Opin Clin Nutr Metab Care. PMID 26001656